Pathway: Integrated stress response (ISR) signaling pathway - Pistricoccus aurantiacus
KEGG pathway paur04156
Organism: Pistricoccus aurantiacus (Prokaryotes > Bacteria > other Gammaproteobacteria > Pistricoccus)
Projected from a reference pathway through KEGG orthologs, so not all of it need apply to this organism.
Class: Cellular Processes > Cell growth and death

[Genes]
* htpG (FGL86_16060): molecular chaperone HtpG [K04079]
* FGL86_05370: tRNA-Met [K14230]
* FGL86_07155: tRNA-Met [K14230]
* FGL86_08675: tRNA-Met [K14230]
* FGL86_14975: tRNA-Met [K14230]
* dnaK (FGL86_05275): molecular chaperone DnaK [K04043]
* groL (FGL86_12105): chaperonin GroEL [K04077; EC 5.6.1.7]
* FGL86_09610: gamma-glutamylcyclotransferase [K07232; EC 4.3.2.7]
